Organism: Qipengyuania flava. Proteins placed by automatic annotation (unreviewed entries).

Sub-pathway: L-glutamate 5-semialdehyde from L-glutamate
Step 1 of 2: glutamate 5-kinase (EC 2.7.2.11). Genes: proB_1 (EKJ_19220, A0A222EXT3), proB_2 (EKJ_23490, A0A3T1CKL4)
  L-glutamate + ATP = L-glutamyl 5-phosphate + ADP [RHEA:14877]
Step 2 of 2: glutamate-5-semialdehyde dehydrogenase (EC 1.2.1.41). Genes: proA (EKJ_19240, A0A3T1CJC1)
  L-glutamate 5-semialdehyde + phosphate + NADP(+) = L-glutamyl 5-phosphate + NADPH + H(+) [RHEA:19541]

Sub-pathway: L-proline from L-glutamate 5-semialdehyde
Step 1 of 1: pyrroline-5-carboxylate reductase (EC 1.5.1.2). Genes: proC (EKJ_19230, A0A3T1CJA9)
  L-proline + NAD(+) = (S)-1-pyrroline-5-carboxylate + NADH + 2 H(+) [RHEA:14105]
  L-proline + NADP(+) = (S)-1-pyrroline-5-carboxylate + NADPH + 2 H(+) [RHEA:14109]

Pathway: L-proline biosynthesis (amino-acid biosynthesis) in Qipengyuania flava.
